Pathway: Nitrotoluene degradation - Shigella boydii CDC 3083-94 (serotype 18)
KEGG pathway sbc00633
Organism: Shigella boydii CDC 3083-94 (serotype 18) (Prokaryotes > Bacteria > Enterobacteria > Shigella)
Derived from the reference map by orthology, which does not show that the pathway is active here.
Class: Metabolism > Xenobiotics biodegradation and metabolism

## Reactions
Trinitrotoluene => 4-Hydroxylamino-2,6-dinitrotoluene. Trinitrotoluene + 2 NADPH + 2 H+ <=> 4-Hydroxylamino-2,6-dinitrotoluene + 2 NADP+ + H2O (R08014, EC 1.-.-.-). Catalysed by nitroreductase: nfsA (SbBS512_E2481); nitroreductase / dihydropteridine reductase: nfnB (SbBS512_E0472); N-ethylmaleimide reductase: nemA (SbBS512_E1842).
2,4-Diamino-6-nitrotoluene <=> 2,4-Diamino-6-hydroxylaminotoluene (R08034, EC 1.12.99.6). Catalysed by hydrogenase large subunit: hybC (SbBS512_E3421), hyaB (SbBS512_E2342); hydrogenase small subunit: hyb0 (SbBS512_E3424), hyaA (SbBS512_E2343).
Trinitrotoluene => 4-Hydroxylamino-2,6-dinitrotoluene. Trinitrotoluene + 2 NADH + 2 H+ <=> 4-Hydroxylamino-2,6-dinitrotoluene + 2 NAD+ + H2O (R08017, EC 1.-.-.-). Catalysed by nitroreductase: nfsA; nitroreductase / dihydropteridine reductase: nfnB; N-ethylmaleimide reductase: nemA.
Trinitrotoluene => 2-Hydroxylamino-4,6-dinitrotoluene. Trinitrotoluene + 2 NADH + 2 H+ <=> 2-Hydroxylamino-4,6-dinitrotoluene + 2 NAD+ + H2O (R08042, EC 1.-.-.-). Catalysed by nitroreductase: nfsA; nitroreductase / dihydropteridine reductase: nfnB; N-ethylmaleimide reductase: nemA.
